A KEGG organism pathway
Organism: Rickettsia rhipicephali (Prokaryotes > Bacteria > Alphaproteobacteria > Rickettsia)
Projected from a reference pathway through KEGG orthologs, so not all of it need apply to this organism.

[Reactions]
Cys-Gly => Glycine + L-Cysteine. Cys-Gly + H2O <=> L-Cysteine + Glycine (R00899, EC 3.4.11.1). Catalysed by leucyl aminopeptidase: MCC_01565.
R-S-Cysteinylglycine => S-Substituted L-cysteine + Glycine. R-S-Cysteinylglycine + H2O <=> S-Substituted L-cysteine + Glycine (R04951, EC 3.4.11.1). Catalysed by leucyl aminopeptidase: MCC_01565.
NADP+ => NADPH. Isocitrate + NADP+ <=> 2-Oxoglutarate + CO2 + NADPH + H+ (R00267, EC 1.1.1.42). Catalysed by isocitrate dehydrogenase: MCC_02560.

The pathway described above: Glutathione metabolism - Rickettsia rhipicephali
KEGG pathway rre00480
Class: Metabolism > Metabolism of other amino acids
